Sulfate assimilation in Charadrius vociferus

Class: Sulfur metabolism. Proteins placed by automatic annotation (unreviewed entries).

Other members. Genes: N301_09752 (A0A099ZYK0), N301_12568 (A0A0A0AJP0)
